Organism: Ciona intestinalis. Proteins placed by automatic annotation (unreviewed entries).

Sub-pathway: D-fructose 6-phosphate from N-acetylneuraminate
Step 4 of 5: N-acetylglucosamine-6-phosphate deacetylase (EC 3.5.1.25). Genes: LOC100179883 (F6RNB7)
  N-acetyl-D-glucosamine 6-phosphate + H2O = D-glucosamine 6-phosphate + acetate [RHEA:22936]

Pathway: N-acetylneuraminate degradation (amino-sugar metabolism) in Ciona intestinalis.
